phosphatidylcholine biosynthesis II

Organism: Zea mays CML103
Source: MaizeGDB_E2P2_CML103 E2P2 pathway table (computationally predicted pathway/genome database)

Identifier: PWY4FS-2
Pathway class: Phosphatidylcholine Biosynthesis
Evidence in the reference record: experimental
References: PMID 11115895, 16666464, 16666397, 7998981

Summary (from the reference record of this pathway):
Phosphatidylcholine is one of the major constituents of membrane phospholipids (see superpathway of phospholipid biosynthesis II (plants)). The phosphatidylcholine biosynthetic pathways vary among different organisms. There are at least four alternative routes have been reported in plants. Two additional routes were reported in animals[PMID 438165] and bacteria[PMID 10858449]. 1) The Kennedy pathway (phosphatidylcholine biosynthesis I) depends on choline kinase and on the availability of choline. 2) The second pathway (depicted here) depends on three consecutive N-methylation steps that are carried out on phospho-bases, phosphoethanolamine, phospho-N-methylethanolamine, and phospho-N-dimethylethanolamine. 3) The third pathway (phosphatidylcholine biosynthesis III) depends on an initial N-methylation with phospho-base phosphoethanolamine, and followed by two downstream N-methylations on phosphatidyl-bases, phosphatidyl-N-methylethanolamine and phosphatidyl-N-dimethylethanolamine. In plants, phosphatidyl-N-methylethanolamine is believed to be derived from CDP-methylethanolamine, whereas in animals, it is a direct methylation product from phosphatidylethanolamine[PMID 438165]. 4) The forth pathway (phosphatidylcholine biosynthesis IV) depends on two N-methylations with phospho-base phosphoethanolamine and phospho-N-methylethanolamine, followed by a downstream N-methylation on phosphatidyl-base phosphatidyl-N-dimethylethanolamine. Radio tracer experiments with crude cell extracts suggested such a pathway in Lemna and carrot[PMID 16666464], but not in soybean. An Arabidopsis gene (AtNMT1) was isolated through functional complementation of a yeast mutant deficient in phosphatidylcholine. Assay of the AtNMT1 recombinant enzyme indicated that it catalyzes three sequential methylations of phosphoethanolamine to form phosphocholine[PMID 11115895].

Reactions in order:
1. S-adenosyl-L-methionine + O-phosphoethanolamine => H+ + S-adenosyl-L-homocysteine + N-methylethanolamine phosphate (EC 2.1.1.103; 2.1.1.103-RXN)
   enzyme: phosphoethanolamine N-methyltransferase, encoded by Zm00021ab046290, Zm00021ab109530, Zm00021ab149380, Zm00021ab150500, Zm00021ab157730, Zm00021ab224730, Zm00021ab226560, Zm00021ab299270, Zm00021ab347480, Zm00021ab352420, Zm00021ab355760, Zm00021ab367120, Zm00021ab373770
2. S-adenosyl-L-methionine + N-methylethanolamine phosphate => H+ + N-dimethylethanolamine phosphate + S-adenosyl-L-homocysteine (EC 2.1.1.103; RXN-5642)
   no enzyme is linked to this step in the database
3. S-adenosyl-L-methionine + N-dimethylethanolamine phosphate => H+ + phosphocholine + S-adenosyl-L-homocysteine (EC 2.1.1.103; RXN-5643)
   no enzyme is linked to this step in the database
4. H+ + phosphocholine + CTP => CDP-choline + diphosphate (EC 2.7.7.15; 2.7.7.15-RXN)
   enzyme: choline-phosphate cytidylyltransferase, encoded by Zm00021ab025030, Zm00021ab174310, Zm00021ab236170, Zm00021ab423690
5. a 1,2-diacyl-sn-glycerol + CDP-choline => a phosphatidylcholine + CMP + H+ (EC 2.7.8.2; RXN-5781)
   enzyme: diacylglycerol cholinephosphotransferase, encoded by Zm00021ab233250, Zm00021ab280920, Zm00021ab282980, Zm00021ab392760

Genes (21): Zm00021ab046290, Zm00021ab109530, Zm00021ab149380, Zm00021ab150500, Zm00021ab157730, Zm00021ab224730, Zm00021ab226560, Zm00021ab299270, Zm00021ab347480, Zm00021ab352420, Zm00021ab355760, Zm00021ab367120, Zm00021ab373770, Zm00021ab025030, Zm00021ab174310, Zm00021ab236170, Zm00021ab423690, Zm00021ab233250, Zm00021ab280920, Zm00021ab282980, Zm00021ab392760
